Organism: Apostasia shenzhenica. Proteins placed by automatic annotation (unreviewed entries).

Sub-pathway: 4-aminobenzoate from chorismate
Step 1 of 2: aminodeoxychorismate synthase (EC 2.6.1.85). Genes: ASA2 (AXF42_Ash002778, A0A2I0A790)
  chorismate + L-glutamine = 4-amino-4-deoxychorismate + L-glutamate [RHEA:11672]

Sub-pathway: 7,8-dihydrofolate from 2-amino-4-hydroxy-6-hydroxymethyl-7,8-dihydropteridine diphosphate and 4-aminobenzoate
Step 1 of 2: dihydropteroate synthase (EC 2.5.1.15); 2-amino-4-hydroxy-6-hydroxymethyldihydropteridine diphosphokinase (EC 2.7.6.3). Genes: AXF42_Ash010294 (A0A2I0BDL2)
  (7,8-dihydropterin-6-yl)methyl diphosphate + 4-aminobenzoate = 7,8-dihydropteroate + diphosphate [RHEA:19949]
  6-hydroxymethyl-7,8-dihydropterin + ATP = (7,8-dihydropterin-6-yl)methyl diphosphate + AMP + H(+) [RHEA:11412]

Sub-pathway: 5,6,7,8-tetrahydrofolate from 7,8-dihydrofolate
Step 1 of 1: dihydrofolate reductase (EC 1.5.1.3); thymidylate synthase (EC 2.1.1.45). Genes: DRTS (AXF42_Ash004902, A0A2I0B7W9)
  (6S)-5,6,7,8-tetrahydrofolate + NADP(+) = 7,8-dihydrofolate + NADPH + H(+) [RHEA:15009]
  dUMP + (6R)-5,10-methylene-5,6,7,8-tetrahydrofolate = 7,8-dihydrofolate + dTMP [RHEA:12104]

Pathway: tetrahydrofolate biosynthesis (cofactor biosynthesis) in Apostasia shenzhenica.
